Organism: Flavobacterium flevense. Proteins placed by automatic annotation (unreviewed entries).

Member: 6-carboxytetrahydropterin synthase (EC 4.1.2.50). Genes: FFL01_15000 (A0A4Y4AUS1), ygcM (FFL01_29790, A0A4Y4B2H6)
  7,8-dihydroneopterin 3'-triphosphate + H2O = 6-carboxy-5,6,7,8-tetrahydropterin + triphosphate + acetaldehyde + 2 H(+) [RHEA:27966]
Member: 7-carboxy-7-deazaguanine synthase (EC 4.3.99.3). Genes: queE (FFL01_31100, A0A4Y4AZ59)
  6-carboxy-5,6,7,8-tetrahydropterin + H(+) = 7-carboxy-7-carbaguanine + NH4(+) [RHEA:27974]

Pathway: 7-cyano-7-deazaguanine biosynthesis (purine metabolism) in Flavobacterium flevense.
